Phospholipid metabolism in Halarcobacter mediterraneus

Class: Lipid metabolism. Proteins placed by automatic annotation (unreviewed entries).

Member: acyl phosphate:glycerol-3-phosphate acyltransferase (EC 2.3.1.275). Genes: plsY (CP965_05995, A0A4Q1AYA1)
  an acyl phosphate + sn-glycerol 3-phosphate = a 1-acyl-sn-glycero-3-phosphate + phosphate [RHEA:34075]
Member: phosphate acyltransferase (EC 2.3.1.274). Genes: plsX (CP965_07860, A0A4Q1AUI6)
  a fatty acyl-[ACP] + phosphate = an acyl phosphate + holo-[ACP] [RHEA:42292]
